Predicted complex CACNA2D1-IDUA-ITGAV-ITGB5 and others
Organism: Homo sapiens
Complex Portal accession: CPX-13830

Components:
- ITGAV (Integrin alpha-V, UniProt P06756)
- ITGB5 (Integrin beta-5, UniProt P18084)
- IDUA (Alpha-L-iduronidase, UniProt P35475)
- CACNA2D1 (Voltage-dependent calcium channel subunit alpha-2/delta-1, UniProt P54289)
- MFGE8 (Lactadherin, UniProt Q08431)
- LAMB3 (Laminin subunit beta-3, UniProt Q13751)
- PCSK9 (Proprotein convertase subtilisin/kexin type 9, UniProt Q8NBP7)
- TOR3A (Torsin-3A, UniProt Q9H497)

hu.MAP: huMAP3_09956.1
Evidence: machine learning method evidence used in automatic assertion (ECO:0008004)